Organism: Aquimarina amphilecti. Proteins placed by automatic annotation (unreviewed entries).

Sub-pathway: thiamine phosphate from 4-amino-2-methyl-5-diphosphomethylpyrimidine and 4-methyl-5-(2-phosphoethyl)-thiazole
Step 1 of 1: thiamine phosphate synthase (EC 2.5.1.3). Genes: thiE (SAMN04487910_1438, A0A1H7KUN2)
  4-methyl-5-(2-phosphooxyethyl)-thiazole + 4-amino-2-methyl-5-(diphosphooxymethyl)pyrimidine + H(+) = thiamine phosphate + diphosphate [RHEA:22328]
  2-(2-carboxy-4-methylthiazol-5-yl)ethyl phosphate + 4-amino-2-methyl-5-(diphosphooxymethyl)pyrimidine + 2 H(+) = thiamine phosphate + CO2 + diphosphate [RHEA:47848]
  2-[(2R,5Z)-2-carboxy-4-methylthiazol-5(2H)-ylidene]ethyl phosphate + 4-amino-2-methyl-5-(diphosphooxymethyl)pyrimidine + 2 H(+) = thiamine phosphate + CO2 + diphosphate [RHEA:47844]

Sub-pathway: thiamine diphosphate from thiamine phosphate
Step 1 of 1: thiamine-phosphate kinase (EC 2.7.4.16). Genes: thiL (SAMN04487910_1178, A0A1H7K224)
  thiamine phosphate + ATP = thiamine diphosphate + ADP [RHEA:15913]

Not placed at a step:
Member: phosphomethylpyrimidine synthase (EC 4.1.99.17). Genes: thiC (SAMN04487910_1435, A0A1H7KWR7)
  5-amino-1-(5-phospho-beta-D-ribosyl)imidazole + S-adenosyl-L-methionine = 4-amino-2-methyl-5-(phosphooxymethyl)pyrimidine + CO + 5'-deoxyadenosine + formate + L-methionine + 3 H(+) [RHEA:24840]
Member: thiazole synthase (EC 2.8.1.10). Genes: thiG (SAMN04487910_1439, A0A1H7KUZ5)
  [ThiS sulfur-carrier protein]-C-terminal-Gly-aminoethanethioate + 2-iminoacetate + 1-deoxy-D-xylulose 5-phosphate = [ThiS sulfur-carrier protein]-C-terminal Gly-Gly + 2-[(2R,5Z)-2-carboxy-4-methylthiazol-5(2H)-ylidene]ethyl phosphate + 2 H2O + H(+) [RHEA:26297]

Pathway: thiamine diphosphate biosynthesis (cofactor biosynthesis) in Aquimarina amphilecti.
